# Predicted complex EMB-KIAA0825-SLC16A11
Organism: Homo sapiens
Complex Portal accession: CPX-12182

Components:
- EMB (Embigin, UniProt Q6PCB8)
- KIAA0825 (Uncharacterized protein KIAA0825, UniProt Q8IV33)
- SLC16A11 (Monocarboxylate transporter 11, UniProt Q8NCK7)

hu.MAP: huMAP3_00483.1
Evidence: machine learning method evidence used in automatic assertion (ECO:0008004)